Butanoate metabolism - Clostridium asparagiforme
KEGG pathway casp00650
Organism: Clostridium asparagiforme (Prokaryotes > Bacteria > Clostridia > Enterocloster)
Derived from the reference map by orthology, which does not show that the pathway is active here.
Class: Metabolism > Carbohydrate metabolism

Reactions:
- (S)-3-Hydroxy-3-methylglutaryl-CoA => Acetoacetate + Acetyl-CoA. (S)-3-Hydroxy-3-methylglutaryl-CoA <=> Acetyl-CoA + Acetoacetate (R01360, EC 4.1.3.4). Catalysed by hydroxymethylglutaryl-CoA lyase: NQ535_18920.
- Acetone <=> Propan-2-ol. Acetone + NADPH + H+ <=> Propan-2-ol + NADP+ (R01550, EC 1.1.1.80). Catalysed by isopropanol dehydrogenase (NADP+): NQ535_24685.
- (R)-Malate <=> Pyruvate. (R)-Malate + NAD+ <=> Pyruvate + CO2 + NADH + H+ (R00215, EC 1.1.1.83). Catalysed by tartrate dehydrogenase/decarboxylase / D-malate dehydrogenase: NQ535_07885.
- Pyruvate => Acetyl-CoA. Acetyl-CoA + Formate <=> CoA + Pyruvate (R00212, EC 2.3.1.54). Catalysed by formate C-acetyltransferase: pflB (NQ535_01955).
- Pyruvate => (S)-2-Acetolactate. (S)-2-Acetolactate + CO2 <=> 2 Pyruvate (R00226, EC 2.2.1.6). Catalysed by acetolactate synthase I/II/III large subunit: ilvB (NQ535_21400), ilvB (NQ535_23430), NQ535_24700, NQ535_24805; acetolactate synthase I/III small subunit: ilvN (NQ535_10815).
- Pyruvate => Acetyl-CoA. 2 Reduced ferredoxin + Acetyl-CoA + CO2 + 2 H+ <=> 2 Oxidized ferredoxin + Pyruvate + CoA (R01196, EC 1.2.7.1, 1.2.7.11). Catalysed by 2-oxoglutarate/2-oxoacid ferredoxin oxidoreductase subunit alpha: vorB (NQ535_04540); 2-oxoglutarate/2-oxoacid ferredoxin oxidoreductase subunit beta: NQ535_04545; pyruvate-ferredoxin/flavodoxin oxidoreductase: nifJ (NQ535_13180).
- Butanal => Butanoyl-CoA. Butanal + CoA + NAD+ <=> Butanoyl-CoA + NADH + H+ (R01172, EC 1.2.1.10). Catalysed by acetaldehyde dehydrogenase (acetylating): NQ535_03270, NQ535_08275; acetaldehyde dehydrogenase / alcohol dehydrogenase: adhE (NQ535_00110).
- Maleic acid <=> Fumarate (R01087, EC 5.2.1.1). Catalysed by maleate isomerase: NQ535_26955.
- Glutaconyl-1-CoA => Crotonoyl-CoA. Glutaconyl-1-CoA <=> Crotonoyl-CoA + CO2 (R03028, EC 1.3.8.6, 7.2.4.5). Catalysed by carboxybiotin decarboxylase: NQ535_04770, NQ535_11670; glutaconyl-CoA/methylmalonyl-CoA decarboxylase subunit gamma: NQ535_04765.
